DTTP biosynthesis in Herminiimonas arsenicoxydans

Class: Pyrimidine metabolism. Proteins placed by automatic annotation (unreviewed entries).

Member: thymidylate synthase (EC 2.1.1.45). Genes: thyA (HEAR1056, A4G3Z8)
  dUMP + (6R)-5,10-methylene-5,6,7,8-tetrahydrofolate = 7,8-dihydrofolate + dTMP [RHEA:12104]
